Organism: Malus domestica
Source: MapMan bin assignment (PLAZA 5.0)

Phospholipid transverse translocation (26):
MD05G1238200, MD16G1051100, MD17G1235400, MD05G1280600, MD02G1263000, MD10G1216500, MD13G1050400, MD07G1056900, MD17G1173300, MD09G1032100, MD09G1243400, MD14G1219500, MD16G1082100, MD12G1190000, MD04G1175700, MD07G1305800, MD09G1280100, MD09G1190200, MD10G1238400, MD17G1286800, MD17G1033800, MD06G1209100, MD07G1054900, MD07G1057000, MD13G1083400,
MD01G1233700

TGD importer complex (7):
MD04G1045800, MD13G1258100, MD13G1257900, MD05G1209200, MD10G1195600, MD12G1259300, MD04G1243700

Cofactor (2):
MD02G1224900, MD13G1140500

Cofactor (1):
MD08G1088300

Long-chain acyl-CoA synthetase (4):
MD08G1163100, MD09G1129700, MD15G1349800, MD17G1118500

MapMan bin: Lipid metabolism > lipid trafficking > endoplasmic reticulum-plastid lipid transfer
Identifier: 5.8.2
Parent bin: Lipid metabolism > lipid trafficking
Child terms with annotated genes: Lipid metabolism > lipid trafficking > endoplasmic reticulum-plastid lipid transfer > phospholipid transverse translocation (26); Lipid metabolism > lipid trafficking > endoplasmic reticulum-plastid lipid transfer > TGD lipid importer complex (7); Lipid metabolism > lipid trafficking > endoplasmic reticulum-plastid lipid transfer > lipid trafficking cofactor (TGD4) (2); Lipid metabolism > lipid trafficking > endoplasmic reticulum-plastid lipid transfer > lipid trafficking cofactor (TGD5) (1); Lipid metabolism > lipid trafficking > endoplasmic reticulum-plastid lipid transfer > long-chain acyl-CoA synthetase (LACS9) (4)
